EMBL GEMs Aequorivita sublithincola DSM 14238: Pyruvate metabolism
Organism: Aequorivita sublithincola DSM 14238
6 reactions and 3 genes.
The model file names no subsystems; reactions are grouped by the subsystem or pathway that their identifiers have in BiGG, VMH, KEGG or MetaCyc, so a group may be only a fragment of its pathway.

- Acetate + ATP <=> Acetyl phosphate + ADP in the cytosol. Acetate kinase (EC 2.7.2.15), encoded by WP_014781291.1.
- Acetyl-CoA + Phosphate <=> Acetyl phosphate + CoA in the cytosol. Phosphotransacetylase (EC 2.3.1.8), no gene assigned.
- Acetate + ATP + CoA => Acetyl-CoA + AMP + Diphosphate in the cytosol. Acetyl-CoA synthetase (EC 6.2.1.1), encoded by WP_014783879.1.
- Acetol + H+ + NADPH => (S)-Propane-1,2-diol + NADP+ in the cytosol. Aldose reductase (acetol), no gene assigned.
- FAD + L-Malate => FADH2 + Oxaloacetate in the cytosol. (S)-Malate:(acceptor) oxidoreductase (EC 1.1.5.4), encoded by WP_014782866.1.
- L-Lactate <=> D-Lactate in the cytosol. Lactate racemase (EC 5.1.2.1), no gene assigned.